Organism: Capsicum baccatum. Proteins placed by automatic annotation (unreviewed entries).

Member: protochlorophyllide reductase (EC 1.3.1.33). Genes: CQW23_23237 (A0A2G2VRB7), CQW23_17416 (A0A2G2WDS6), CQW23_06235 (A0A2G2X2U2)
  chlorophyllide a + NADP(+) = protochlorophyllide a + NADPH + H(+) [RHEA:11132]
Member: magnesium chelatase (EC 6.6.1.1). Genes: CQW23_23449 (A0A2G2VRY6), CQW23_08953 (A0A2G2XAW1)
  protoporphyrin IX + Mg(2+) + ATP + H2O = Mg-protoporphyrin IX + ADP + phosphate + 3 H(+) [RHEA:13961]
Member: glutamate-1-semialdehyde 2,1-aminomutase (EC 5.4.3.8). Genes: CQW23_08599 (A0A2G2X9I9)
  (S)-4-amino-5-oxopentanoate = 5-aminolevulinate [RHEA:14265]
Member: magnesium-protoporphyrin IX monomethyl ester (oxidative) cyclase (EC 1.14.13.81). Genes: CQW23_24872 (A0A2G2VW33)
  Mg-protoporphyrin IX 13-monomethyl ester + 3 NADPH + 3 O2 + 2 H(+) = 3,8-divinyl protochlorophyllide a + 3 NADP(+) + 5 H2O [RHEA:33235]
Member: 3,8-divinyl protochlorophyllide a 8-vinyl-reductase (NADPH) (EC 1.3.1.75). Genes: CQW23_02270 (A0A2G2XQY6)
  protochlorophyllide a + NADP(+) = 3,8-divinyl protochlorophyllide a + NADPH + H(+) [RHEA:48884]
Other members. Genes: CQW23_13154 (A0A2G2WUL5), CQW23_13155 (A0A2G2WUN0)

Pathway: chlorophyll biosynthesis (porphyrin-containing compound metabolism) in Capsicum baccatum.
